Organism: Sphingobacterium detergens. Proteins placed by automatic annotation (unreviewed entries).

Sub-pathway: glutaryl-CoA from L-lysine
Step 6 of 6: dihydrolipoyllysine-residue succinyltransferase (EC 2.3.1.61). Genes: DFQ12_5579 (A0A420AE35)
  N(6)-[(R)-dihydrolipoyl]-L-lysyl-[protein] + succinyl-CoA = N(6)-[(R)-S(8)-succinyldihydrolipoyl]-L-lysyl-[protein] + CoA [RHEA:15213]

Pathway: L-lysine degradation via saccharopine pathway (amino-acid degradation) in Sphingobacterium detergens.
